LPS O-antigen biosynthesis in Candidatus Pantoea deserta

Class: Bacterial outer membrane biogenesis. Proteins placed by automatic annotation (unreviewed entries).

Member: dTDP-4-dehydrorhamnose reductase (EC 1.1.1.133). Genes: BBB56_11865 (A0A3N4PKY0)
  dTDP-beta-L-rhamnose + NADP(+) = dTDP-4-dehydro-beta-L-rhamnose + NADPH + H(+) [RHEA:21796]
Member: UDP-N-acetylglucosamine--undecaprenyl-phosphate N-acetylglucosaminephosphotransferase (EC 2.7.8.33). Genes: wecA (BBB56_11530, A0A3N4PBH3)
  di-trans,octa-cis-undecaprenyl phosphate + UDP-N-acetyl-alpha-D-glucosamine = N-acetyl-alpha-D-glucosaminyl-di-trans,octa-cis-undecaprenyl diphosphate + UMP [RHEA:28090]
